panAsp_v1 (panAsp-GEM): Chloroalkane and chloroalkene degradation
Organism: Aspergillus oryzae
8 reactions and 3 genes.

1. trans-3-Chloro-2-propene-1-ol:NAD+ oxidoreductase (OtherAsp_R05233), EC 1.1.1.1
   NAD(+) + trans-3-Chloro-2-propene-1-ol <-> H(+) (energy metabolism) + NADH + trans-3-Chloroallyl aldehyde  (cytoplasm)
   Genes: cluster_10793 or cluster_13203
   Note: Added from OtherAsp via addRxnsAndMets()

2. cis-3-chloro-2-propene-1-ol:NAD+ oxidoreductase (OtherAsp_R05234), EC 1.1.1.1
   NAD(+) + cis-3-Chloro-2-propene-1-ol <-> H(+) (energy metabolism) + NADH + cis-3-Chloroallyl aldehyde  (cytoplasm)
   Genes: cluster_10793 or cluster_13203
   Note: Added from OtherAsp via addRxnsAndMets()

3. OtherAsp_R09142
   TCE epoxide <-> CO  (cytoplasm)
   Note: Added from OtherAsp via addRxnsAndMets()

4. OtherAsp_R09143
   TCE epoxide <-> Dichloroacetate  (cytoplasm)
   Note: Added from OtherAsp via addRxnsAndMets()

5. OtherAsp_R09144
   TCE epoxide <-> glyoxylate  (cytoplasm)
   Note: Added from OtherAsp via addRxnsAndMets()

6. OtherAsp_R09145
   TCE epoxide <-> formate  (cytoplasm)
   Note: Added from OtherAsp via addRxnsAndMets()

7. OtherAsp_R09149, EC 1.1.-.-
   Trichloroethanol <-> Chloral  (cytoplasm)
   Note: Added from OtherAsp via addRxnsAndMets()

8. ethylene oxide hydrolase (OtherAsp_R05842_Peroxisome), EC 3.3.2.10
   H2O + Ethylene oxide <-> Ethylene glycol  (peroxisome)
   Genes: cluster_11901
   Note: Added from OtherAsp via addRxnsAndMets()

Genes: cluster_10793, cluster_13203, cluster_11901